Organism: Mus musculus
Source: Rat Genome Database disease ontology annotations
Evidence codes: ISO sequence orthology

Genes annotated directly (2):
- Slc5a1 (solute carrier family 5 (sodium/glucose cotransporter), member 1): ISO PMID:2008213
- Slc46a1 (solute carrier family 46, member 1): ISO from CTD PMID:17129779

Further genes annotated to more specific terms (155):
Abcc6, Abcd4, Ace, Adnp, Agt, Ahcy, Aire, Amn, Apob, Apoc3, Apoe, Asah2, Asxl3, Atp1a1, Atp1a2, Bach2, Bche, Capn8, Casp1, Cblif, Cbs, Ccl2, Ccr4, Cd14, Cd163,
Cd36, Cd80, Cdc42, Cftr, Champ1, Clmp, Csnk2a1, Csnk2b, Cth, Ctla4, Cubn, Cxcl1, Cxcl10, Cxcl11, Cxcl3, Cxcl5, Cxcl9, Dcdc2a, Deaf1, Des, Dgat1, Dyrk1a, Ece1, Ednra, Ednrb,
Eng, Epcam, Ets1, F10, F12, F2, F8, Fbn1, Fcgr4, G6pdx, Gbp5, Gfap, Gnmt, Gpx1, Gria1, Grin2a, Grin2b, H2-Aa, H2-Ab1, H2-Eb1, H3f3b, Hcfc1, Icam1, Icos, Icosl,
Ifi27, Ifng, Il10, Il15, Il1b, Il21, Il23r, Il6, Insr, Krtap10-23, Lcn2, Lct, Lep, Lepr, Lmbrd1, Lpl, Lrat, Lrba, Mast3, Mbd5, Mcm6, Mmachc, Mmadhc, Mmp12, Mmp3,
Mmp9, mt-Tk, Mthfr, Mtr, Mtrr, Myo5b, Myo9b, Naa10, Nalcn, Neurog3, Ngf, Nppb, Pck1, Per3, Pitpna, Piwil2, Pkhd1, Polg, Pon1, Pon3, Prdx1, Pten, Pycard, Pycr1, Rac1,
Runx3, S100a9, Sar1b, Scn2a, Scnn1g, Setbp1, Slc10a2, Slc2a10, Slc51b, Slc6a14, Snrnp200, Soat2, Sod2, Stx3, Tbce, Tff1, Tfrc, Tgm2, Thap11, Themis, Timp1, Tnf, Tnfrsf14, Tnfrsf9, Tsen54,
Ubd, Ugt1a5, Upb1, Vnn1, Zmiz1

Disease: Malabsorption Syndromes
General term for a group of MALNUTRITION syndromes caused by failure of normal INTESTINAL ABSORPTION of nutrients.
Identifier: DOID:9002984
Synonyms: Malabsorption Syndrome
Parent terms: is a disease of metabolism; is a syndrome; is a intestinal disease
Child terms with annotated genes: chylomicron retention disease (3); microvillus inclusion disease (3); congenital diarrhea 5 with tufting enteropathy (2); congenital malabsorptive diarrhea 4 (1); glucose-galactose malabsorption (1); hereditary folate malabsorption (1); lactose intolerance (14); short bowel syndrome (4); celiac disease (69); Whipple disease (1); Steatorrhea (4); Microvillus Inclusion Disease 2 (1); Imerslund-Grasbeck Syndrome (3); hyperhomocysteinemia (57)
